L-methionine biosynthesis via de novo pathway in Kaistella jeonii

Class: Amino-acid biosynthesis. Proteins placed by automatic annotation (unreviewed entries).

Sub-pathway: L-homoserine from L-aspartate
Step 1 of 3: aspartate kinase (EC 2.7.2.4). Genes: OA86_08385 (A0A0C1CXI4)
  L-aspartate + ATP = 4-phospho-L-aspartate + ADP [RHEA:23776]
Step 2 of 3: aspartate-semialdehyde dehydrogenase (EC 1.2.1.11). Genes: asd (OA86_05005, A0A0C1FQ14)
  L-aspartate 4-semialdehyde + phosphate + NADP(+) = 4-phospho-L-aspartate + NADPH + H(+) [RHEA:24284]
Step 3 of 3: homoserine dehydrogenase (EC 1.1.1.3). Genes: OA86_04125 (A0A0C1F9K5)
  L-homoserine + NAD(+) = L-aspartate 4-semialdehyde + NADH + H(+) [RHEA:15757]
  L-homoserine + NADP(+) = L-aspartate 4-semialdehyde + NADPH + H(+) [RHEA:15761]
